Acetoin degradation in Teichococcus oryzae

Class: Ketone degradation. Proteins placed by automatic annotation (unreviewed entries).

Other members. Genes: F0Q34_04680 (A0A5B2TM19)
